# Lipid metabolism > glycerolipid biosynthesis > triacylglycerol > acyl-CoA:diacylglycerol acyltransferase activities > acyl-CoA:diacylglycerol acyltransferase (DGAT2)

Organism: Solanum lycopersicum
Source: MapMan bin assignment (PLAZA 5.0)

Genes assigned to this bin (1):
- LOC101245720 (diacylglycerol O-acyltransferase 2D)

Identifier: 5.2.3.1.2
Parent bin: Lipid metabolism > glycerolipid biosynthesis > triacylglycerol > acyl-CoA:diacylglycerol acyltransferase activities
